RNA processing > pre-mRNA splicing > spliceosome-associated non-snRNP factor activities > SMU splicing factor complex > component SMU1
Durio zibethinus, MapMan bin assignment (PLAZA 5.0)

Identifier: 16.2.6.10.1
Parent bin: RNA processing > pre-mRNA splicing > spliceosome-associated non-snRNP factor activities > SMU splicing factor complex

Genes assigned to this bin (1):
- Duzib177G0537
